Organism: Sorghum bicolor
Source: MapMan bin assignment (PLAZA 5.0)

Permease component TGD1 (1):
- LOC8083376 (protein TRIGALACTOSYLDIACYLGLYCEROL 1, chloroplastic)

Substrate binding component TGD2 (1):
- LOC8078059 (protein TRIGALACTOSYLDIACYLGLYCEROL 2, chloroplastic)

ATPase component TGD3 (1):
LOC8061670

MapMan bin: Lipid metabolism > lipid trafficking > endoplasmic reticulum-plastid lipid transfer > TGD lipid importer complex
Identifier: 5.8.2.2
Parent bin: Lipid metabolism > lipid trafficking > endoplasmic reticulum-plastid lipid transfer
Child terms with annotated genes: Lipid metabolism > lipid trafficking > endoplasmic reticulum-plastid lipid transfer > TGD lipid importer complex > permease component TGD1 (1); Lipid metabolism > lipid trafficking > endoplasmic reticulum-plastid lipid transfer > TGD lipid importer complex > substrate binding component TGD2 (1); Lipid metabolism > lipid trafficking > endoplasmic reticulum-plastid lipid transfer > TGD lipid importer complex > ATPase component TGD3 (1)
